One subsystem of EMBL GEMs Corynebacterium flavescens OJ8, a genome-scale metabolic model of Corynebacterium flavescens OJ8: 4 reactions and 6 genes.
The model file names no subsystems; reactions are grouped by the subsystem or pathway that their identifiers have in BiGG, VMH, KEGG or MetaCyc, so a group may be only a fragment of its pathway.

1. Inorganic diphosphatase, EC 3.6.1.1
   H2O + Diphosphate => H+ + 2 Phosphate  (cytosol)
   Genes: CFLV_RS01730 [WP_075729042_1] or CFLV_RS04490 [WP_075729507_1] or CFLV_RS11075 [WP_075730581_1]

2. Inorganic triphosphatase, EC 3.6.1.25
   H2O + Inorganic triphosphate => H+ + Phosphate + Diphosphate  (cytosol)
   Genes: CFLV_RS01730 [WP_075729042_1]

3. Phosphoenolpyruvate carboxylase, EC 4.1.1.31
   CO2 + H2O + Phosphoenolpyruvate => H+ + Oxaloacetate + Phosphate  (cytosol)
   Genes: ppc [WP_075729212_1]

4. Phosphoenolpyruvate carboxykinase, EC 4.1.1.49
   ATP + Oxaloacetate => ADP + CO2 + Phosphoenolpyruvate  (cytosol)
   Genes: CFLV_RS11610 [WP_075730672_1] or CFLV_RS12360 [WP_075730789_1]

Subsystem: Anaplerotic Reactions